2714355.3 (emmamglass/ProbioticsAndWomensHealth): alpha-Linolenic acid metabolism
Organism: Vescimonas coprocola
3 reactions and 1 gene.
The model file names no subsystems; reactions are grouped by the subsystem or pathway that their identifiers have in BiGG, VMH, KEGG or MetaCyc, so a group may be only a fragment of its pathway.

1. rxn07689, EC 2.3.1.16
   (+)-7-Isojasmonic acid CoA + Acetyl-CoA ⇌ 3-Oxo-OPC4-CoA + CoA  (cytosol)
   Genes: ibu:IB211_02420c

2. rxn07681, EC 2.3.1.16
   OPC6-CoA + Acetyl-CoA ⇌ 3-Oxo-OPC8-CoA + CoA  (cytosol)
   Genes: ibu:IB211_02420c

3. rxn07685, EC 2.3.1.16
   OPC4-CoA + Acetyl-CoA ⇌ 3-Oxo-OPC6-CoA + CoA  (cytosol)
   Genes: ibu:IB211_02420c